Solute transport > channels > MCU calcium uniporter complex > regulator component MICU
Zoysia japonica ssp. nagirizaki, MapMan bin assignment (PLAZA 5.0)

Identifier: 24.3.15.2
Parent bin: Solute transport > channels > MCU calcium uniporter complex

Genes assigned to this bin (2):
- Zjn_sc00037.1.g01670.1.am.mkhc
- Zjn_sc00056.1.g01650.1.sm.mkhc
